Propanoate metabolism - Mycolicibacterium pallens
KEGG pathway mpae00640
Organism: Mycolicibacterium pallens (Prokaryotes > Bacteria > Actinomycetota > Mycolicibacterium)
The steps and any description are KEGG's general ones. This genome's genes are matched to them by orthology.
Class: Metabolism > Carbohydrate metabolism

[Propanoyl-CoA metabolism, propanoyl-CoA => succinyl-CoA (module M00741, complete in this genome)]
1) Propanoyl-CoA => (S)-Methylmalonyl-CoA. ATP + Propanoyl-CoA + HCO3- <=> ADP + Orthophosphate + (S)-Methylmalonyl-CoA (R01859, EC 6.4.1.3). Catalysed by acetyl-CoA/propionyl-CoA/long-chain acyl-CoA carboxylase, biotin carboxylase, biotin carboxyl carrier protein: K0O64_07315; acetyl-CoA/propionyl-CoA carboxylase carboxyl transferase subunit: K0O64_18635; propionyl-CoA/long-chain acyl-CoA carboxylase carboxyl transferase subunit: K0O64_07350; acyl-CoA carboxylase epsilon subunit: K0O64_07345.
2) (S)-Methylmalonyl-CoA <=> (R)-Methylmalonyl-CoA. (R)-Methylmalonyl-CoA <=> (S)-Methylmalonyl-CoA (R02765, EC 5.1.99.1). Catalysed by methylmalonyl-CoA/ethylmalonyl-CoA epimerase: mce (K0O64_21885).
3) (R)-Methylmalonyl-CoA <=> Succinyl-CoA (R00833, EC 5.4.99.2). Catalysed by methylmalonyl-CoA mutase: mutA (K0O64_13455), scpA (K0O64_13460); methylmalonyl-CoA mutase, N-terminal domain: K0O64_21655; methylmalonyl-CoA mutase, C-terminal domain: K0O64_21650.

[Further reactions]
Propanoyl-CoA <=> Propenoyl-CoA. Propanoyl-CoA + Oxygen <=> Propenoyl-CoA + Hydrogen peroxide (R12356, EC 1.3.3.6). Catalysed by acyl-CoA oxidase: K0O64_19070.
Propenoyl-CoA <=> 3-Hydroxypropionyl-CoA. 3-Hydroxypropionyl-CoA <=> Propenoyl-CoA + H2O (R03045, EC 4.2.1.17). Catalysed by enoyl-CoA hydratase: K0O64_05800, K0O64_09510, K0O64_13360, K0O64_20570; 3-hydroxyacyl-CoA dehydrogenase / enoyl-CoA hydratase / 3-hydroxybutyryl-CoA epimerase: K0O64_24470.
3-Oxopropanoate => Acetyl-CoA. 3-Oxopropanoate + CoA + NAD+ <=> Acetyl-CoA + CO2 + NADH + H+ (R00705, EC 1.2.1.18, 1.2.1.27). Catalysed by malonate-semialdehyde dehydrogenase (acetylating) / methylmalonate-semialdehyde dehydrogenase: K0O64_05380, K0O64_15185, K0O64_19740.
3-Oxopropanoate => Acetyl-CoA. 3-Oxopropanoate + CoA + NADP+ <=> Acetyl-CoA + CO2 + NADPH + H+ (R00706, EC 1.2.1.18). Catalysed by malonate-semialdehyde dehydrogenase (acetylating) / methylmalonate-semialdehyde dehydrogenase: K0O64_05380, K0O64_15185, K0O64_19740.
(Z)-But-2-ene-1,2,3-tricarboxylate <=> (2S,3R)-3-Hydroxybutane-1,2,3-tricarboxylate. (2S,3R)-3-Hydroxybutane-1,2,3-tricarboxylate <=> (Z)-But-2-ene-1,2,3-tricarboxylate + H2O (R04425, EC 4.2.1.99). Catalysed by aconitate hydratase A / 2-methylisocitrate dehydratase: acnA (K0O64_13380).
(2S,3R)-3-Hydroxybutane-1,2,3-tricarboxylate <=> Succinate. (2S,3R)-3-Hydroxybutane-1,2,3-tricarboxylate <=> Pyruvate + Succinate (R00409, EC 4.1.3.30). Catalysed by isocitrate/methylisocitrate lyase: aceA (K0O64_03500), aceA (K0O64_16610).
Propanoyl-CoA <=> Propionyladenylate. Propionyladenylate + CoA <=> AMP + Propanoyl-CoA (R00926, EC 6.2.1.1, 6.2.1.17). Catalysed by acetyl-CoA synthetase: acsA (K0O64_11950), acs (K0O64_26525); propionyl-CoA synthetase: K0O64_23875.
Propionyladenylate <=> Propanoate. ATP + Propanoate <=> Diphosphate + Propionyladenylate (R01354, EC 6.2.1.1, 6.2.1.17). Catalysed by acetyl-CoA synthetase: acsA, acs; propionyl-CoA synthetase: K0O64_23875.
Propanoyl-CoA => 2-Oxobutanoate. 2 Oxidized ferredoxin + 2-Oxobutanoate + CoA <=> 2 Reduced ferredoxin + Propanoyl-CoA + CO2 + 2 H+ (R01199, EC 1.2.7.1). Catalysed by pyruvate ferredoxin oxidoreductase alpha subunit: K0O64_20135; pyruvate ferredoxin oxidoreductase beta subunit: K0O64_20140; pyruvate ferredoxin oxidoreductase gamma subunit: K0O64_20130.
Propanoyl phosphate <=> Propanoyl-CoA. Propanoyl-CoA + Orthophosphate <=> Propanoyl phosphate + CoA (R00921, EC 2.3.1.8). Catalysed by phosphate acetyltransferase: pta (K0O64_02950).
Thiamin diphosphate + 2-Oxobutanoate => 2-(alpha-Hydroxypropyl)thiamine diphosphate. 2-Oxobutanoate + Thiamin diphosphate <=> 2-(alpha-Hydroxypropyl)thiamine diphosphate + CO2 (R10996, EC 1.2.4.4). Catalysed by 2-oxoisovalerate dehydrogenase E1 component subunit alpha: pdhA (K0O64_20600); 2-oxoisovalerate dehydrogenase E1 component subunit beta: K0O64_20595.
2-(alpha-Hydroxypropyl)thiamine diphosphate + Enzyme N6-(lipoyl)lysine <=> Enzyme N6-(S-propyldihydrolipoyl)lysine + Thiamin diphosphate (R10997, EC 1.2.4.4). Catalysed by 2-oxoisovalerate dehydrogenase E1 component subunit alpha: pdhA; 2-oxoisovalerate dehydrogenase E1 component subunit beta: K0O64_20595.
Enzyme N6-(S-propyldihydrolipoyl)lysine => Enzyme N6-(dihydrolipoyl)lysine + Propanoyl-CoA. Propanoyl-CoA + Enzyme N6-(dihydrolipoyl)lysine <=> CoA + Enzyme N6-(S-propyldihydrolipoyl)lysine (R10998, EC 2.3.1.168). Catalysed by 2-oxoisovalerate dehydrogenase E2 component (dihydrolipoyl transacylase): K0O64_20590.
Enzyme N6-(dihydrolipoyl)lysine => Enzyme N6-(lipoyl)lysine. Enzyme N6-(dihydrolipoyl)lysine + NAD+ <=> Enzyme N6-(lipoyl)lysine + NADH + H+ (R07618, EC 1.8.1.4). Catalysed by dihydrolipoyl dehydrogenase: lpdA (K0O64_03470).
Propanoate <=> Propanoyl phosphate. ATP + Propanoate <=> ADP + Propanoyl phosphate (R01353, EC 2.7.2.1). Catalysed by acetate kinase: K0O64_02955.
Propenoyl-CoA => Propanoyl-CoA. Propanoyl-CoA + NADP+ <=> Propenoyl-CoA + NADPH + H+ (R00919, EC 1.3.1.-). Catalysed by acrylyl-CoA reductase (NADPH): K0O64_08345.
beta-Alanine <=> 3-Oxopropanoate. beta-Alanine + 2-Oxoglutarate <=> 3-Oxopropanoate + L-Glutamate (R00908, EC 2.6.1.19). Catalysed by 4-aminobutyrate aminotransferase / (S)-3-amino-2-methylpropionate transaminase / 5-aminovalerate transaminase: gabT (K0O64_12460).
Acetyl-CoA => Malonyl-CoA. ATP + Acetyl-CoA + HCO3- <=> ADP + Orthophosphate + Malonyl-CoA (R00742, EC 6.4.1.2). Catalysed by acetyl-CoA carboxylase biotin carboxyl carrier protein: K0O64_07675; acetyl-CoA/propionyl-CoA/long-chain acyl-CoA carboxylase, biotin carboxylase, biotin carboxyl carrier protein: K0O64_07315; acetyl-CoA/propionyl-CoA carboxylase carboxyl transferase subunit: K0O64_18635.
(S)-Methylmalonate semialdehyde => Propanoyl-CoA. (S)-Methylmalonate semialdehyde + CoA + NAD+ <=> Propanoyl-CoA + CO2 + NADH + H+ (R00935, EC 1.2.1.27). Catalysed by malonate-semialdehyde dehydrogenase (acetylating) / methylmalonate-semialdehyde dehydrogenase: K0O64_05380, K0O64_15185, K0O64_19740.
Succinate <=> Succinyl-CoA. ATP + Succinate + CoA <=> ADP + Orthophosphate + Succinyl-CoA (R00405, EC 6.2.1.5). Catalysed by succinyl-CoA synthetase alpha subunit: sucD (K0O64_23715); succinyl-CoA synthetase beta subunit: sucC (K0O64_23720).
2-Hydroxybutanoic acid <=> 2-Oxobutanoate. 2-Hydroxybutanoic acid + NAD+ <=> 2-Oxobutanoate + NADH + H+ (R01000, EC 1.1.1.27). Catalysed by L-lactate dehydrogenase: K0O64_01150.

[Compounds on the reference map, across all species]
Acetyl-CoA; Succinate; Thiamin diphosphate; Malonyl-CoA; Succinyl-CoA; beta-Alanine; Propanoyl-CoA; 2-Oxobutanoate; Glycerone phosphate; Propanoate; (S)-Lactate; 3-Oxopropanoate; (S)-Lactaldehyde; Propanal; Acrylic acid; Methylglyoxal; Propane-1,2-diol; (S)-Methylmalonyl-CoA; Propynoate; Lactoyl-CoA; Propenoyl-CoA; 3-Hydroxypropanoate; (R)-Methylmalonyl-CoA; Methylmalonate; 2-Methylcitrate; beta-Alanyl-CoA; Propanoyl phosphate; (Z)-But-2-ene-1,2,3-tricarboxylate; (2S,3R)-3-Hydroxybutane-1,2,3-tricarboxylate; Hydroxyacetone; 3-Hydroxypropionyl-CoA; Propane-1-ol; Propionyladenylate; 2-Hydroxybutanoic acid; 3-Oxopropionyl-CoA; (S)-Methylmalonate semialdehyde; Enzyme N6-(lipoyl)lysine; Enzyme N6-(dihydrolipoyl)lysine; 2-(alpha-Hydroxypropyl)thiamine diphosphate; Enzyme N6-(S-propyldihydrolipoyl)lysine; 2-Methyl-trans-aconitate

[Modules complete in this genome]
Propanoyl-CoA metabolism, propanoyl-CoA => succinyl-CoA (M00741)

[Related pathways]
Glycolysis / Gluconeogenesis; Citrate cycle (TCA cycle); Glycine, serine and threonine metabolism; Cysteine and methionine metabolism; Valine, leucine and isoleucine degradation; beta-Alanine metabolism; Pyruvate metabolism; C5-Branched dibasic acid metabolism; Pantothenate and CoA biosynthesis
